Cytoskeleton organisation > microtubular network > microtubule Tubulin heterodimer formation > Augmin gamma-Tubulin Ring Complex recruiting complex > accessory component EDE1
Brassica napus, MapMan bin assignment (PLAZA 5.0)

Identifier: 20.1.2.2.9
Parent bin: Cytoskeleton organisation > microtubular network > microtubule Tubulin heterodimer formation > Augmin gamma-Tubulin Ring Complex recruiting complex

Genes assigned to this bin (4):
- A03p24720
- A05p04280
- C03p29460
- C04p05060
